L-lysine biosynthesis I in Candidatus Gallimonas merdigallinarum
Subsystem of Gallimonas_merdigallinarum_corn_gapFilled_adapted (ParkinsonLab/Chicken_microbiome), a genome-scale metabolic model of Candidatus Gallimonas merdigallinarum. It holds 7 reactions and 7 genes.

1. ATP:L-aspartate 4-phosphotransferase (rxn00337_c0), EC 2.7.2.4
   ATP + L-Aspartate ⇌ ADP + 4-Phospho-L-aspartate  (cytosol)
   Genes: k141_665_2654_1347

2. L-Aspartate-4-semialdehyde:NADP+ oxidoreductase (phosphorylating) (rxn01643_c0), EC 1.2.1.11
   Phosphate + NADP + L-Aspartate4-semialdehyde ⇌ H+ + NADPH + 4-Phospho-L-aspartate  (cytosol)
   Genes: k141_211_944_1948

3. L-Aspartate-4-semialdehyde hydro-lyase (adding pyruvate and cyclizing) (rxn01644_c0), EC 4.3.3.7, 4.2.1.52
   Pyruvate + L-Aspartate4-semialdehyde → H2O + H+ + (2S,4S)-4-Hydroxy-2,3,4,5-tetrahydrodipicolinate  (cytosol)
   Genes: k141_404_173_1054

4. 2,3,4,5-Tetrahydrodipicolinate:NAD+ oxidoreductase (rxn02928_c0), EC 1.17.1.8, 1.3.1.26
   H+ + NADH + (2S,4S)-4-Hydroxy-2,3,4,5-tetrahydrodipicolinate → H2O + NAD + tetrahydrodipicolinate  (cytosol)
   Genes: k141_404_1057_1794

5. 2,3,4,5-Tetrahydrodipicolinate:NADP+ oxidoreductase (rxn02929_c0), EC 1.17.1.8, 1.3.1.26
   H+ + NADPH + (2S,4S)-4-Hydroxy-2,3,4,5-tetrahydrodipicolinate → H2O + NADP + tetrahydrodipicolinate  (cytosol)
   Genes: k141_404_1057_1794

6. LL-2,6-Diaminoheptanedioate 2-epimerase (rxn01974_c0), EC 5.1.1.7
   LL-2,6-Diaminopimelate ⇌ meso-2,6-Diaminopimelate  (cytosol)
   Genes: k141_472_1958_1116 or k141_578_1660_830

7. N-Succinyl-L-2,6-diaminoheptanedioate:2-oxoglutarate amino-transferase (rxn03087_c0), EC 2.6.1.17
   2-Oxoglutarate + N-Succinyl-L-2,6-diaminopimelate ⇌ L-Glutamate + N-Succinyl-L-2-amino-6-oxopimelate  (cytosol)
   Genes: k141_427_3576_4646